# Lipopolysaccharide biosynthesis - Candidatus Nitrospira kreftii
KEGG pathway nkf00540
Organism: Candidatus Nitrospira kreftii (Prokaryotes > Bacteria > Nitrospirota > Nitrospira)
Projected from a reference pathway through KEGG orthologs, so not all of it need apply to this organism.
Class: Metabolism > Glycan biosynthesis and metabolism

## KDO2-lipid A biosynthesis, Raetz pathway, LpxL-LpxM type (module M00060, partly present)
1. UDP-N-acetyl-alpha-D-glucosamine => UDP-3-O-(3-hydroxytetradecanoyl)-N-acetylglucosamine. (3R)-3-Hydroxytetradecanoyl-[acyl-carrier protein] + UDP-N-acetyl-alpha-D-glucosamine <=> Acyl-carrier protein + UDP-3-O-(3-hydroxytetradecanoyl)-N-acetylglucosamine (R04567, EC 2.3.1.129). Catalysed by UDP-N-acetylglucosamine acyltransferase: Nkreftii_001201.
2. UDP-3-O-(3-hydroxytetradecanoyl)-N-acetylglucosamine => UDP-3-O-(3-hydroxytetradecanoyl)-D-glucosamine. UDP-3-O-(3-hydroxytetradecanoyl)-N-acetylglucosamine + H2O <=> UDP-3-O-(3-hydroxytetradecanoyl)-D-glucosamine + Acetate (R04587, EC 3.5.1.108). Catalysed by UDP-3-O-[3-hydroxymyristoyl] N-acetylglucosamine deacetylase: Nkreftii_000545.
3. UDP-3-O-(3-hydroxytetradecanoyl)-D-glucosamine => UDP-2,3-bis(3-hydroxytetradecanoyl)glucosamine. UDP-3-O-(3-hydroxytetradecanoyl)-D-glucosamine + (3R)-3-Hydroxytetradecanoyl-[acyl-carrier protein] <=> UDP-2,3-bis(3-hydroxytetradecanoyl)glucosamine + Acyl-carrier protein (R04550, EC 2.3.1.191). Catalysed by UDP-3-O-[3-hydroxymyristoyl] glucosamine N-acyltransferase: Nkreftii_001773.
4. UDP-2,3-bis(3-hydroxytetradecanoyl)glucosamine => Lipid X. UDP-2,3-bis(3-hydroxytetradecanoyl)glucosamine + H2O <=> UMP + Lipid X (R04549, EC 3.6.1.54). Catalysed by UDP-2,3-diacylglucosamine hydrolase: Nkreftii_001202.
5. UDP-2,3-bis(3-hydroxytetradecanoyl)glucosamine + Lipid X => Lipid A disaccharide. UDP-2,3-bis(3-hydroxytetradecanoyl)glucosamine + Lipid X <=> UDP + Lipid A disaccharide (R04606, EC 2.4.1.182). Catalysed by lipid-A-disaccharide synthase: Nkreftii_001204.
6. Lipid A disaccharide => 2,3,2'3'-Tetrakis(3-hydroxytetradecanoyl)-D-glucosaminyl-1,6-beta-D-glucosamine 1,4'-bisphosphate. ATP + Lipid A disaccharide <=> ADP + 2,3,2'3'-Tetrakis(3-hydroxytetradecanoyl)-D-glucosaminyl-1,6-beta-D-glucosamine 1,4'-bisphosphate (R04657, EC 2.7.1.130). Catalysed by tetraacyldisaccharide 4'-kinase: Nkreftii_001208.
7. 2,3,2'3'-Tetrakis(3-hydroxytetradecanoyl)-D-glucosaminyl-1,6-beta-D-glucosamine 1,4'-bisphosphate => 3-Deoxy-D-manno-octulosonyl-lipid IV(A). 2,3,2'3'-Tetrakis(3-hydroxytetradecanoyl)-D-glucosaminyl-1,6-beta-D-glucosamine 1,4'-bisphosphate + CMP-3-deoxy-D-manno-octulosonate <=> 3-Deoxy-D-manno-octulosonyl-lipid IV(A) + CMP (R04658, EC 2.4.99.12). Catalysed by 3-deoxy-D-manno-octulosonic-acid transferase: Nkreftii_001207.
8. 3-Deoxy-D-manno-octulosonyl-lipid IV(A) => KDO2-lipid IVA. 3-Deoxy-D-manno-octulosonyl-lipid IV(A) + CMP-3-deoxy-D-manno-octulosonate <=> KDO2-lipid IVA + CMP (R05074, EC 2.4.99.13). Catalysed by 3-deoxy-D-manno-octulosonic-acid transferase: Nkreftii_001207.
9. KDO2-lipid IVA => Lauroyl-KDO2-lipid IV(A). Reaction R05146. No gene is listed for this step.
10. Lauroyl-KDO2-lipid IV(A) => KDO2-lipid A. Reaction R05075. No gene is listed for this step.

## Further reactions
Lipid IVB => Deacyl-lipid IVB. Lipid IVB + H2O <=> Deacyl-lipid IVB + (R)-3-Hydroxymyristic acid (R12198, EC 3.1.1.-). Catalysed by lipid A 3-O-deacylase: Nkreftii_001329, Nkreftii_003636.
2,3,2'3'-Tetrakis(3-hydroxytetradecanoyl)-D-glucosaminyl-1,6-beta-D-glucosamine 1,4'-bisphosphate => Deacyl-lipid IVA. 2,3,2'3'-Tetrakis(3-hydroxytetradecanoyl)-D-glucosaminyl-1,6-beta-D-glucosamine 1,4'-bisphosphate + H2O <=> Deacyl-lipid IVA + (R)-3-Hydroxymyristic acid (R12199, EC 3.1.1.-). Catalysed by lipid A 3-O-deacylase: Nkreftii_001329, Nkreftii_003636.
D-Arabinose 5-phosphate => 3-Deoxy-D-manno-octulosonate 8-phosphate. 3-Deoxy-D-manno-octulosonate 8-phosphate + Orthophosphate <=> Phosphoenolpyruvate + D-Arabinose 5-phosphate + H2O (R03254, EC 2.5.1.55). Catalysed by 2-dehydro-3-deoxyphosphooctonate aldolase (KDO 8-P synthase): Nkreftii_002445.
3-Deoxy-D-manno-octulosonate 8-phosphate => 3-Deoxy-D-manno-octulosonate. 3-Deoxy-D-manno-octulosonate 8-phosphate + H2O <=> 3-Deoxy-D-manno-octulosonate + Orthophosphate (R03350, EC 3.1.3.45). Catalysed by 3-deoxy-D-manno-octulosonate 8-phosphate phosphatase (KDO 8-P phosphatase): Nkreftii_001251.
3-Deoxy-D-manno-octulosonate => CMP-3-deoxy-D-manno-octulosonate. CTP + 3-Deoxy-D-manno-octulosonate <=> Diphosphate + CMP-3-deoxy-D-manno-octulosonate (R03351, EC 2.7.7.38). Catalysed by 3-deoxy-manno-octulosonate cytidylyltransferase (CMP-KDO synthetase): Nkreftii_002447.
Sedoheptulose 7-phosphate <=> D-glycero-beta-D-manno-Heptose 7-phosphate (R05645, EC 5.3.1.28). Catalysed by D-sedoheptulose 7-phosphate isomerase: Nkreftii_000579.
D-glycero-beta-D-manno-Heptose 7-phosphate => D-glycero-beta-D-manno-Heptose 1,7-bisphosphate. ATP + D-glycero-beta-D-manno-Heptose 7-phosphate <=> ADP + D-glycero-beta-D-manno-Heptose 1,7-bisphosphate (R05646, EC 2.7.1.167). Catalysed by D-glycero-beta-D-manno-heptose-7-phosphate kinase: Nkreftii_002448.
D-glycero-beta-D-manno-Heptose 1,7-bisphosphate => D-glycero-beta-D-manno-Heptose 1-phosphate. D-glycero-beta-D-manno-Heptose 1,7-bisphosphate + H2O <=> D-glycero-beta-D-manno-Heptose 1-phosphate + Orthophosphate (R05647, EC 3.1.3.82). Catalysed by D-glycero-D-manno-heptose 1,7-bisphosphate phosphatase: Nkreftii_002289.
D-glycero-beta-D-manno-Heptose 1-phosphate => ADP-D-glycero-beta-D-manno-heptose. ATP + D-glycero-beta-D-manno-Heptose 1-phosphate <=> Diphosphate + ADP-D-glycero-beta-D-manno-heptose (R05644, EC 2.7.7.70). Catalysed by D-glycero-beta-D-manno-heptose 1-phosphate adenylyltransferase: Nkreftii_000575.
Sedoheptulose 7-phosphate <=> D-glycero-alpha-D-manno-Heptose 7-phosphate (R09769, EC 5.3.1.28). Catalysed by D-sedoheptulose 7-phosphate isomerase: Nkreftii_000579.
D-glycero-alpha-D-manno-Heptose 1,7-bisphosphate => D-glycero-alpha-D-manno-Heptose 1-phosphate. D-glycero-alpha-D-manno-Heptose 1,7-bisphosphate + H2O <=> D-glycero-alpha-D-manno-Heptose 1-phosphate + Orthophosphate (R09771, EC 3.1.3.83). Catalysed by D-glycero-D-manno-heptose 1,7-bisphosphate phosphatase: Nkreftii_002289.
D-Arabinose 5-phosphate <=> D-Ribulose 5-phosphate (R01530, EC 5.3.1.13). Catalysed by arabinose-5-phosphate isomerase: Nkreftii_002444.
3-Deoxy-D-manno-octulosonyl-lipid IV(A) + CMP-3-deoxy-D-manno-octulosonate <=> Di[3-deoxy-D-manno-octulosonyl]-lipid IV(A) + CMP (R06285, EC 2.4.99.13). Catalysed by 3-deoxy-D-manno-octulosonic-acid transferase: Nkreftii_001207.

## Other genes on the map
Nkreftii_001064: putative Glycosyl transferase, family 9 [K02843; EC 2.4.99.24]
Nkreftii_001209: hypothetical protein [K02843; EC 2.4.99.24]
Nkreftii_001211: hypothetical protein [K02843; EC 2.4.99.24]
Nkreftii_001233: putative lipopolysaccharide heptosyltransferase III [K02849; EC 2.4.99.25]
